Glutamine biosynthesis in Nannocystis poenicansa FL3

Genome GCF_026965555.1 (Myxococcota); 3 of 6 orthologous groups present.

- GdhA, Glutamate dehydrogenase (COG0334; EC 1.4.1.2;EC 1.4.1.4): O0S08_RS18490 (WP_269040499.1, 340 aa), O0S08_RS21585 (WP_269041091.1, 433 aa), O0S08_RS31735 (WP_269033110.1, 367 aa)
- GlnA, Glutamine synthetase (COG0174; EC 6.3.1.2): O0S08_RS34700 (WP_269033730.1, 338 aa), O0S08_RS37735 (WP_269034311.1, 484 aa)
- GltD, NADPH-dependent glutamate synthase small chain (COG0493; EC 1.4.1.13): O0S08_RS37985 (WP_269034360.1, 440 aa)
Not found in this genome: GltB1 (COG0067), GltB2 (COG0069), GltB3 (COG0070)
